# Glycolysis / Gluconeogenesis - Minicystis rosea
KEGG pathway mrm00010
Organism: Minicystis rosea (Prokaryotes > Bacteria > Myxococcota > Minicystis)
The steps and any description are KEGG's general ones. This genome's genes are matched to them by orthology.
Class: Metabolism > Carbohydrate metabolism

[Glycolysis (Embden-Meyerhof pathway), glucose => pyruvate (module M00001, complete in this genome)]
Step 1: alpha-D-Glucose => alpha-D-Glucose 6-phosphate. ATP + alpha-D-Glucose <=> ADP + alpha-D-Glucose 6-phosphate (R01786, EC 2.7.1.2). Catalysed by glucokinase: A7982_01065. Alternatively: Polyphosphate + alpha-D-Glucose <=> Polyphosphate + alpha-D-Glucose 6-phosphate (R02189, EC 2.7.1.63). Catalysed by polyphosphate glucokinase: A7982_09717.
Step 2: alpha-D-Glucose 6-phosphate <=> D-Fructose 6-phosphate (R13199, EC 5.3.1.9). Catalysed by glucose-6-phosphate isomerase: A7982_00394.
Step 3: D-Fructose 6-phosphate => D-Fructose 1,6-bisphosphate. ATP + D-Fructose 6-phosphate <=> ADP + D-Fructose 1,6-bisphosphate (R00756, EC 2.7.1.11). Catalysed by ATP-dependent phosphofructokinase / diphosphate-dependent phosphofructokinase: A7982_09421, A7982_07630, A7982_07119.
Step 4: D-Fructose 1,6-bisphosphate <=> Glycerone phosphate + D-Glyceraldehyde 3-phosphate (R01068, EC 4.1.2.13). Catalysed by fructose-bisphosphate aldolase, class I: A7982_12214; fructose-bisphosphate aldolase / 2-amino-3,7-dideoxy-D-threo-hept-6-ulosonate synthase: A7982_01287.
Step 5: Glycerone phosphate <=> D-Glyceraldehyde 3-phosphate. D-Glyceraldehyde 3-phosphate <=> Glycerone phosphate (R01015, EC 5.3.1.1). Catalysed by triosephosphate isomerase (TIM): A7982_07487, A7982_04316.
Step 6: D-Glyceraldehyde 3-phosphate <=> 3-Phospho-D-glyceroyl phosphate. D-Glyceraldehyde 3-phosphate + Orthophosphate + NAD+ <=> 3-Phospho-D-glyceroyl phosphate + NADH + H+ (R01061, EC 1.2.1.12). Catalysed by glyceraldehyde 3-phosphate dehydrogenase (phosphorylating): A7982_07485.
Step 7: 3-Phospho-D-glyceroyl phosphate <=> 3-Phospho-D-glycerate. ATP + 3-Phospho-D-glycerate <=> ADP + 3-Phospho-D-glyceroyl phosphate (R01512, EC 2.7.2.3). Catalysed by phosphoglycerate kinase: A7982_07486.
Step 8: 3-Phospho-D-glycerate <=> 2-Phospho-D-glycerate. 2-Phospho-D-glycerate <=> 3-Phospho-D-glycerate (R01518, EC 5.4.2.11, 5.4.2.12). Catalysed by 2,3-bisphosphoglycerate-dependent phosphoglycerate mutase: A7982_02749; 2,3-bisphosphoglycerate-independent phosphoglycerate mutase: A7982_07018; 2,3-bisphosphoglycerate-dependent phosphoglycerate mutase: A7982_10982.
Step 9: 2-Phospho-D-glycerate <=> Phosphoenolpyruvate. 2-Phospho-D-glycerate <=> Phosphoenolpyruvate + H2O (R00658, EC 4.2.1.11). Catalysed by enolase 1/2/3: A7982_10674.
Step 10: Phosphoenolpyruvate => Pyruvate. ATP + Pyruvate <=> ADP + Phosphoenolpyruvate (R00200, EC 2.7.1.40). Catalysed by pyruvate kinase: A7982_13544.

[Gluconeogenesis, oxaloacetate => fructose-6P (module M00003, complete in this genome)]
Step 1: Oxaloacetate => Phosphoenolpyruvate. GTP + Oxaloacetate <=> GDP + Phosphoenolpyruvate + CO2 (R00431, EC 4.1.1.32). Catalysed by phosphoenolpyruvate carboxykinase (GTP): A7982_03749. Alternatively: ITP + Oxaloacetate <=> IDP + Phosphoenolpyruvate + CO2 (R00726, EC 4.1.1.32). Catalysed by phosphoenolpyruvate carboxykinase (GTP): A7982_03749.
Step 2: Phosphoenolpyruvate <=> 2-Phospho-D-glycerate. Reaction R00658 (A7982_10674), as in step 9 of module M00001.
Step 3: 2-Phospho-D-glycerate <=> 3-Phospho-D-glycerate. Reaction R01518 (A7982_02749, A7982_07018, A7982_10982), as in step 8 of module M00001.
Step 4: 3-Phospho-D-glycerate <=> 3-Phospho-D-glyceroyl phosphate. Reaction R01512 (A7982_07486), as in step 7 of module M00001.
Step 5: 3-Phospho-D-glyceroyl phosphate <=> D-Glyceraldehyde 3-phosphate. Reaction R01061 (A7982_07485), as in step 6 of module M00001.
Step 6: D-Glyceraldehyde 3-phosphate <=> Glycerone phosphate. Reaction R01015 (A7982_07487, A7982_04316), as in step 5 of module M00001.
Step 7: Glycerone phosphate + D-Glyceraldehyde 3-phosphate <=> D-Fructose 1,6-bisphosphate. Reaction R01068 (A7982_12214, A7982_01287), as in step 4 of module M00001.
Step 8: D-Fructose 1,6-bisphosphate => D-Fructose 6-phosphate. D-Fructose 1,6-bisphosphate + H2O <=> D-Fructose 6-phosphate + Orthophosphate (R00762, EC 3.1.3.11). Catalysed by fructose-1,6-bisphosphatase I: A7982_12215; fructose-1,6-bisphosphatase III: A7982_10175.

[Pyruvate oxidation, pyruvate => acetyl-CoA (module M00307, complete in this genome)]
Step 1: Pyruvate + Thiamin diphosphate => 2-(alpha-Hydroxyethyl)thiamine diphosphate. Pyruvate + Thiamin diphosphate <=> 2-(alpha-Hydroxyethyl)thiamine diphosphate + CO2 (R00014, EC 1.2.4.1). Catalysed by pyruvate dehydrogenase E1 component subunit alpha: A7982_02923, A7982_08667, A7982_00245; pyruvate dehydrogenase E1 component subunit beta: A7982_02922, A7982_00246.
Step 2: 2-(alpha-Hydroxyethyl)thiamine diphosphate + Enzyme N6-(lipoyl)lysine <=> [Dihydrolipoyllysine-residue acetyltransferase] S-acetyldihydrolipoyllysine + Thiamin diphosphate (R03270, EC 1.2.4.1). Catalysed by pyruvate dehydrogenase E1 component subunit alpha: A7982_02923, A7982_08667, A7982_00245; pyruvate dehydrogenase E1 component subunit beta: A7982_02922, A7982_00246.
Step 3: [Dihydrolipoyllysine-residue acetyltransferase] S-acetyldihydrolipoyllysine <=> Acetyl-CoA + Enzyme N6-(dihydrolipoyl)lysine. Acetyl-CoA + Enzyme N6-(dihydrolipoyl)lysine <=> CoA + [Dihydrolipoyllysine-residue acetyltransferase] S-acetyldihydrolipoyllysine (R02569, EC 2.3.1.12). Catalysed by pyruvate dehydrogenase E2 component (dihydrolipoyllysine-residue acetyltransferase): A7982_02920, A7982_00247.
* Alternative to steps 1-3: Pyruvate => Acetyl-CoA. Pyruvate + CoA + NAD+ <=> Acetyl-CoA + CO2 + NADH + H+ (R00209, EC 1.2.1.104). Catalysed by pyruvate dehydrogenase E1 component subunit alpha: A7982_02923, A7982_08667, A7982_00245; pyruvate dehydrogenase E1 component subunit beta: A7982_02922, A7982_00246; dihydrolipoyl dehydrogenase: A7982_08670, A7982_11365; pyruvate dehydrogenase E2 component (dihydrolipoyllysine-residue acetyltransferase): A7982_02920, A7982_00247.
Step 4: Enzyme N6-(dihydrolipoyl)lysine <=> Enzyme N6-(lipoyl)lysine. Enzyme N6-(dihydrolipoyl)lysine + NAD+ <=> Enzyme N6-(lipoyl)lysine + NADH + H+ (R07618, EC 1.8.1.4). Catalysed by dihydrolipoyl dehydrogenase: A7982_08670, A7982_11365.

[Further reactions]
* beta-D-Glucose => beta-D-Glucose 6-phosphate. ATP + beta-D-Glucose <=> ADP + beta-D-Glucose 6-phosphate (R01600, EC 2.7.1.2). Catalysed by glucokinase: A7982_01065.
* beta-D-Glucose => beta-D-Glucose 6-phosphate. Polyphosphate + beta-D-Glucose <=> Polyphosphate + beta-D-Glucose 6-phosphate (R02187, EC 2.7.1.63). Catalysed by polyphosphate glucokinase: A7982_09717.
* alpha-D-Glucose 6-phosphate <=> beta-D-Glucose 6-phosphate (R02739, EC 5.3.1.9). Catalysed by glucose-6-phosphate isomerase: A7982_00394.
* alpha-D-Glucose 6-phosphate <=> beta-D-Fructose 6-phosphate (R02740, EC 5.3.1.9). Catalysed by glucose-6-phosphate isomerase: A7982_00394.
* D-Fructose 6-phosphate <=> D-Fructose 1,6-bisphosphate. Diphosphate + D-Fructose 6-phosphate <=> Orthophosphate + D-Fructose 1,6-bisphosphate (R00764, EC 2.7.1.90). Catalysed by ATP-dependent phosphofructokinase / diphosphate-dependent phosphofructokinase: A7982_09421, A7982_07630, A7982_07119.
* Pyruvate <=> Phosphoenolpyruvate. ATP + Pyruvate + Orthophosphate <=> AMP + Phosphoenolpyruvate + Diphosphate (R00206, EC 2.7.9.1). Catalysed by pyruvate, orthophosphate dikinase: A7982_09082.
* Acetate => Acetyl-CoA. ATP + Acetate + CoA <=> AMP + Diphosphate + Acetyl-CoA (R00235, EC 6.2.1.1). Catalysed by acetyl-CoA synthetase: A7982_08337, A7982_09539, A7982_02519.
* Acetaldehyde <=> Acetate. Acetaldehyde + NAD+ + H2O <=> Acetate + NADH + H+ (R00710, EC 1.2.1.3). Catalysed by aldehyde dehydrogenase (NAD+): A7982_05804.
* Acetaldehyde <=> Acetate. Acetaldehyde + NADP+ + H2O <=> Acetate + NADPH + H+ (R00711, EC 1.2.1.-). Catalysed by aldehyde dehydrogenase: A7982_11414.
* (S)-Lactate <=> Pyruvate. (S)-Lactate + NAD+ <=> Pyruvate + NADH + H+ (R00703, EC 1.1.1.27). Catalysed by L-lactate dehydrogenase: A7982_11944.
* Ethanol <=> Acetaldehyde. Ethanol + NADP+ <=> Acetaldehyde + NADPH + H+ (R00746, EC 1.1.1.2). Catalysed by alcohol/geraniol dehydrogenase (NADP+): A7982_00710; alcohol dehydrogenase (NADP+): A7982_01503, A7982_12919, A7982_06256, A7982_06140.
* Ethanol <=> Acetaldehyde. Ethanol + NAD+ <=> Acetaldehyde + NADH + H+ (R00754, EC 1.1.1.1). Catalysed by S-(hydroxymethyl)glutathione dehydrogenase / alcohol dehydrogenase: A7982_03166; alcohol dehydrogenase, propanol-preferring: A7982_02026.
* D-Glucose 1-phosphate <=> alpha-D-Glucose 6-phosphate (R00959, EC 5.4.2.2). Catalysed by phosphomannomutase / phosphoglucomutase: A7982_09162.

[Modules complete in this genome]
* Glycolysis, core module involving three-carbon compounds (M00002)
* Gluconeogenesis, oxaloacetate => fructose-6P (M00003)
* Glycolysis (Embden-Meyerhof pathway), glucose => pyruvate (M00001)
* Pyruvate oxidation, pyruvate => acetyl-CoA (M00307)
